Glycine biosynthesis in Flavisphingopyxis soli

Class: Amino-acid biosynthesis. Proteins placed by automatic annotation (unreviewed entries).

Sub-pathway: glycine from L-serine
Step 1 of 1: glycine hydroxymethyltransferase (EC 2.1.2.1). Genes: glyA (FSZ31_05570, A0A5C6UNE5)
  (6R)-5,10-methylene-5,6,7,8-tetrahydrofolate + glycine + H2O = (6S)-5,6,7,8-tetrahydrofolate + L-serine [RHEA:15481]
